Organism: Brassica oleracea
Source: MapMan bin assignment (PLAZA 5.0)

Methionyl-tRNA formyltransferase (1):
BolC6t39074H

Factor (1):
BolC9t56393H

Factor (4):
BolC3t15852H, BolC8t49403H, BolC5t30271H, BolC2t10219H

Factor (6):
BolC4t26921H, BolC3t18043H, BolC2t11481H, BolC3t18042H, BolC7t41079H, BolC7t46275H

MapMan bin: Protein biosynthesis > organelle machinery > translation initiation
Identifier: 17.7.3
Parent bin: Protein biosynthesis > organelle machinery
Child terms with annotated genes: Protein biosynthesis > organelle machinery > translation initiation > methionyl-tRNA formyltransferase (1); Protein biosynthesis > organelle machinery > translation initiation > initiation factor (IF-1) (1); Protein biosynthesis > organelle machinery > translation initiation > initiation factor (IF-2) (4); Protein biosynthesis > organelle machinery > translation initiation > initiation factor (IF-3) (6)
